L-tryptophan biosynthesis in Kutzneria kofuensis

Class: Amino-acid biosynthesis. Proteins placed by automatic annotation (unreviewed entries).

Sub-pathway: L-tryptophan from chorismate
Step 1 of 5: anthranilate synthase (EC 4.1.3.27). Genes: trpE (BJ998_005558, A0A7W9KKN1)
  chorismate + L-glutamine = anthranilate + pyruvate + L-glutamate + H(+) [RHEA:21732]
Step 2 of 5: anthranilate phosphoribosyltransferase (EC 2.4.2.18). Genes: trpD (BJ998_001663, A0A7W9NEL9)
  N-(5-phospho-beta-D-ribosyl)anthranilate + diphosphate = 5-phospho-alpha-D-ribose 1-diphosphate + anthranilate [RHEA:11768]
Step 3 of 5: phosphoribosylanthranilate isomerase (EC 5.3.1.24). Genes: trpF (BJ998_006645, A0A7W9NK83)
  N-(5-phospho-beta-D-ribosyl)anthranilate = 1-(2-carboxyphenylamino)-1-deoxy-D-ribulose 5-phosphate [RHEA:21540]
Step 4 of 5: indole-3-glycerol-phosphate synthase (EC 4.1.1.48). Genes: trpC (BJ998_001270, A0A7W9KE06), trpC (BJ998_005560, A0A7W9KM52)
  1-(2-carboxyphenylamino)-1-deoxy-D-ribulose 5-phosphate + H(+) = (1S,2R)-1-C-(indol-3-yl)glycerol 3-phosphate + CO2 + H2O [RHEA:23476]
Step 5 of 5: tryptophan synthase (EC 4.2.1.20). Genes: trpA (BJ998_000400, A0A7W9KCC8), trpB (BJ998_000401, A0A7W9NE04), trpB (BJ998_005561, A0A7W9NIX7), trpA (BJ998_005562, A0A7W9NJI0)
  (1S,2R)-1-C-(indol-3-yl)glycerol 3-phosphate + L-serine = D-glyceraldehyde 3-phosphate + L-tryptophan + H2O [RHEA:10532]
